Organism: Halarchaeum acidiphilum MH1-52-1. Proteins placed by automatic annotation (unreviewed entries).

Sub-pathway: UDP from UMP (UMPK route)
Step 1 of 1: UMP kinase (EC 2.7.4.22). Genes: pyrH (MBEHAL_2092, U2YX42)
  UMP + ATP = UDP + ADP [RHEA:24400]

Sub-pathway: CTP from UDP
Step 2 of 2: CTP synthase (glutamine hydrolyzing) (EC 6.3.4.2). Genes: pyrG (MBEHAL_2114, U3A6T5)
  UTP + L-glutamine + ATP + H2O = CTP + L-glutamate + ADP + phosphate + 2 H(+) [RHEA:26426]
  UTP + NH4(+) + ATP = CTP + ADP + phosphate + 2 H(+) [RHEA:16597]
  L-glutamine + H2O = L-glutamate + NH4(+) [RHEA:15889]

Pathway: CTP biosynthesis via de novo pathway (pyrimidine metabolism) in Halarchaeum acidiphilum MH1-52-1.
